Nucleotide excision repair - Sphingosinithalassobacter sp. LHW66-3
KEGG pathway splw03420
Organism: Sphingosinithalassobacter sp. LHW66-3 (Prokaryotes > Bacteria > Alphaproteobacteria > Sphingosinithalassobacter)
Derived from the reference map by orthology, which does not show that the pathway is active here.
Only part of this genome's gene assignments is listed here.
Class: Genetic Information Processing > Replication and repair

Nucleotide excision repair (NER) is a mechanism to recognize and repair bulky DNA damage caused by compounds, environmental carcinogens, and exposure to UV-light. In humans hereditary defects in the NER pathway are linked to at least three diseases: xeroderma pigmentosum (XP), Cockayne syndrome (CS), and trichothiodystrophy (TTD). The repair of damaged DNA involves at least 30 polypeptides within two different sub-pathways of NER known as transcription-coupled repair (TCR-NER) and global genome repair (GGR-NER). TCR refers to the expedited repair of lesions located in the actively transcribed strand of genes by RNA polymerase II (RNAP II). In GGR-NER the first step of damage recognition involves XPC-hHR23B complex together with XPE complex (in prokaryotes, uvrAB complex). The following steps of GGR-NER and TCR-NER are similar.

Genes:
* uvrB (ACQ450_07930): excinuclease ABC subunit B [K03702]
